Organism: Calamus simplicifolius
Source: MapMan bin assignment (PLAZA 5.0)

Genes assigned to this bin (1):
- CALSI_Maker00048757

MapMan bin: RNA processing > organelle machinery > ribonuclease activities > endoribonuclease (RNase E)
Identifier: 16.11.1.3
Parent bin: RNA processing > organelle machinery > ribonuclease activities
